# Carbon fixation in photosynthetic organisms - Flaviflexus salsibiostraticola
KEGG pathway fsl00710
Organism: Flaviflexus salsibiostraticola (Prokaryotes > Bacteria > Actinomycetota > Flaviflexus)
Genes are placed on KEGG's reference pathway by orthology. The organism may not use every step.
Class: Metabolism > Energy metabolism

[Reductive pentose phosphate cycle (Calvin cycle) (module M00165, complete in this genome)]
(1) CO2 + D-Ribulose 1,5-bisphosphate => 3-Phospho-D-glycerate. D-Ribulose 1,5-bisphosphate + CO2 + H2O <=> 2 3-Phospho-D-glycerate (R00024, EC 4.1.1.39). Catalysed by ribulose-bisphosphate carboxylase large chain: EJO69_12225.
(2) 3-Phospho-D-glycerate => 3-Phospho-D-glyceroyl phosphate. ATP + 3-Phospho-D-glycerate <=> ADP + 3-Phospho-D-glyceroyl phosphate (R01512, EC 2.7.2.3). Catalysed by phosphoglycerate kinase: EJO69_03075.
(3) 3-Phospho-D-glyceroyl phosphate => D-Glyceraldehyde 3-phosphate. D-Glyceraldehyde 3-phosphate + Orthophosphate + NAD+ <=> 3-Phospho-D-glyceroyl phosphate + NADH + H+ (R01061, EC 1.2.1.12). Catalysed by glyceraldehyde 3-phosphate dehydrogenase (phosphorylating): gap (EJO69_03080).
(4) D-Glyceraldehyde 3-phosphate <=> Glycerone phosphate (R01015, EC 5.3.1.1). Catalysed by triosephosphate isomerase (TIM): EJO69_06480, EJO69_03070.
(5) D-Glyceraldehyde 3-phosphate + Glycerone phosphate => D-Fructose 1,6-bisphosphate. D-Fructose 1,6-bisphosphate <=> Glycerone phosphate + D-Glyceraldehyde 3-phosphate (R01068, EC 4.1.2.13). Catalysed by fructose-bisphosphate aldolase, class II: EJO69_07140, EJO69_03515.
(6) D-Fructose 1,6-bisphosphate => D-Fructose 6-phosphate. D-Fructose 1,6-bisphosphate + H2O <=> D-Fructose 6-phosphate + Orthophosphate (R00762, EC 3.1.3.11). Catalysed by fructose-1,6-bisphosphatase I: EJO69_12220.
(7) D-Fructose 6-phosphate + D-Glyceraldehyde 3-phosphate <=> D-Erythrose 4-phosphate + D-Xylulose 5-phosphate (R01067, EC 2.2.1.1). Catalysed by transketolase: EJO69_06450, EJO69_06455, EJO69_03045.
(8) D-Erythrose 4-phosphate + Glycerone phosphate => Sedoheptulose 1,7-bisphosphate. Sedoheptulose 1,7-bisphosphate <=> Glycerone phosphate + D-Erythrose 4-phosphate (R01829, EC 4.1.2.13). Catalysed by fructose-bisphosphate aldolase, class II: EJO69_07140, EJO69_03515.
(9) From the product of step 7: D-Erythrose 4-phosphate + D-Fructose 6-phosphate => Sedoheptulose 7-phosphate + D-Glyceraldehyde 3-phosphate. Sedoheptulose 7-phosphate + D-Glyceraldehyde 3-phosphate <=> D-Erythrose 4-phosphate + D-Fructose 6-phosphate (R08575, EC 2.2.1.2). Catalysed by transaldolase: tal (EJO69_03050), EJO69_03500.
(10) From the product of step 8: Sedoheptulose 1,7-bisphosphate => Sedoheptulose 7-phosphate. Reaction R01845. No gene is listed for this step.
(11) Sedoheptulose 7-phosphate + D-Glyceraldehyde 3-phosphate <=> D-Ribose 5-phosphate + D-Xylulose 5-phosphate (R01641, EC 2.2.1.1). Catalysed by transketolase: EJO69_06450, EJO69_06455, EJO69_03045.
(12) D-Ribose 5-phosphate <=> D-Ribulose 5-phosphate (R01056, EC 5.3.1.6). Catalysed by ribose 5-phosphate isomerase B: EJO69_05225, EJO69_06850.
(13) From the product of step 11: D-Xylulose 5-phosphate => D-Ribulose 5-phosphate. D-Ribulose 5-phosphate <=> D-Xylulose 5-phosphate (R01529, EC 5.1.3.1). Catalysed by ribulose-phosphate 3-epimerase: rpe (EJO69_02400).
(14) D-Ribulose 5-phosphate => D-Ribulose 1,5-bisphosphate. ATP + D-Ribulose 5-phosphate <=> ADP + D-Ribulose 1,5-bisphosphate (R01523, EC 2.7.1.19). Catalysed by phosphoribulokinase: EJO69_12215.

[CAM (Crassulacean acid metabolism), dark (module M00168, complete in this genome)]
(1) Phosphoenolpyruvate + CO2 => Oxaloacetate. Orthophosphate + Oxaloacetate <=> H2O + Phosphoenolpyruvate + CO2 (R00345, EC 4.1.1.31). Catalysed by phosphoenolpyruvate carboxylase: EJO69_09525.
(2) Oxaloacetate => (S)-Malate. (S)-Malate + NAD+ <=> Oxaloacetate + NADH + H+ (R00342, EC 1.1.1.37). Catalysed by malate dehydrogenase: EJO69_04620.

[Further reactions]
* Pyruvate => Phosphoenolpyruvate. ATP + Pyruvate + Orthophosphate <=> AMP + Phosphoenolpyruvate + Diphosphate (R00206, EC 2.7.9.1). Catalysed by pyruvate, orthophosphate dikinase: EJO69_06855.

[Modules complete in this genome]
* CAM (Crassulacean acid metabolism), dark (M00168)
* Reductive pentose phosphate cycle (Calvin cycle) (M00165)
